L-valine biosynthesis in Litoreibacter janthinus

Class: Amino-acid biosynthesis. Proteins placed by automatic annotation (unreviewed entries).

Sub-pathway: L-valine from pyruvate
Step 1 of 4: acetolactate synthase (EC 2.2.1.6). Genes: SAMN04488002_2492 (A0A1I6H475), SAMN04488002_2494 (A0A1I6H4B5)
  2 pyruvate + H(+) = (2S)-2-acetolactate + CO2 [RHEA:25249]
Step 2 of 4: ketol-acid reductoisomerase (NADP(+)) (EC 1.1.1.86); ketol-acid reductoisomerase [NAD(P)(+)] (EC 1.1.1.383). Genes: ilvC (SAMN04488002_2882, A0A1I6HDT4)
  (2R)-2,3-dihydroxy-3-methylbutanoate + NADP(+) = (2S)-2-acetolactate + NADPH + H(+) [RHEA:22068]
  (2R,3R)-2,3-dihydroxy-3-methylpentanoate + NADP(+) = (S)-2-ethyl-2-hydroxy-3-oxobutanoate + NADPH + H(+) [RHEA:13493]
Step 3 of 4: dihydroxy-acid dehydratase (EC 4.2.1.9). Genes: ilvD (SAMN04488002_0676, A0A1I6G0S2)
  (2R,3R)-2,3-dihydroxy-3-methylpentanoate = (S)-3-methyl-2-oxopentanoate + H2O [RHEA:27694]
  (2R)-2,3-dihydroxy-3-methylbutanoate = 3-methyl-2-oxobutanoate + H2O [RHEA:24809]
Step 4 of 4: branched-chain-amino-acid transaminase (EC 2.6.1.42). Genes: ilvE (SAMN04488002_0535, A0A1I6FXX4)
  L-leucine + 2-oxoglutarate = 4-methyl-2-oxopentanoate + L-glutamate [RHEA:18321]
  L-valine + 2-oxoglutarate = 3-methyl-2-oxobutanoate + L-glutamate [RHEA:24813]
  L-isoleucine + 2-oxoglutarate = (S)-3-methyl-2-oxopentanoate + L-glutamate [RHEA:24801]
